One subsystem of AGORA2 Prevotella buccalis DNF00853, a genome-scale metabolic model of Prevotella buccalis DNF00853, version 2.01: 3 reactions and 6 genes.
Reactions are grouped by the subsystem they have in other AGORA2 strains.

1. prephenate dehydrogenase, EC 1.3.1.12
   Nicotinamide adenine dinucleotide + Prephenate => 3-(4-hydroxyphenyl)pyruvate + Carbon dioxide + Nicotinamide adenine dinucleotide - reduced  (cytoplasm)
   Genes: HMPREF2137_RS10340
   MetaNetX MNXR4402

2. Tyrosine Transaminase, EC 2.6.1.1, 2.6.1.5, 2.6.1.57, 2.6.1.9
   2-Oxoglutarate + L-tyrosine <=> 3-(4-hydroxyphenyl)pyruvate + L-glutamate  (cytoplasm)
   Genes: HMPREF2137_RS04085 or HMPREF2137_RS05405 or HMPREF2137_RS10350 or HMPREF2137_RS10970 or HMPREF2137_RS10350 or (HMPREF2137_RS09180 and unknown gene)
   KEGG R00734; MetaNetX MNXR105000

3. PrephenateNADP+ oxidoreductase(decarboxylating), EC 1.3.1.13
   Nicotinamide adenine dinucleotide phosphate + Prephenate => 3-(4-hydroxyphenyl)pyruvate + Carbon dioxide + Nicotinamide adenine dinucleotide phosphate - reduced  (cytoplasm)
   Genes: HMPREF2137_RS10340
   MetaNetX MNXR4403

Subsystem: Tyrosine metabolism